Organism: Oropetium thomaeum
Source: MapMan bin assignment (PLAZA 5.0)

Genes assigned to this bin (1):
- Ot_Chr2_g15792

MapMan bin: DNA damage response > base excision repair (BER) > formamidopyrimidine-DNA glycosylase (FPG1)
Identifier: 14.5.1
Parent bin: DNA damage response > base excision repair (BER)
